Glycolysis in Novosphingobium resinovorum

Class: Carbohydrate degradation. Proteins placed by automatic annotation (unreviewed entries).

Sub-pathway: D-glyceraldehyde 3-phosphate and glycerone phosphate from D-glucose
Step 2 of 4: glucose-6-phosphate isomerase (EC 5.3.1.9). Genes: pgi (BES08_02135, A0A1D8A8K5)
  alpha-D-glucose 6-phosphate = beta-D-fructose 6-phosphate [RHEA:11816]

Sub-pathway: D-glyceraldehyde 3-phosphate from glycerone phosphate
Step 1 of 1: triose-phosphate isomerase (EC 5.3.1.1). Genes: tpiA (BES08_03265, A0A031K6L9)
  D-glyceraldehyde 3-phosphate = dihydroxyacetone phosphate [RHEA:18585]

Sub-pathway: pyruvate from D-glyceraldehyde 3-phosphate
Step 2 of 5: phosphoglycerate kinase (EC 2.7.2.3). Genes: pgk (BES08_02660, A0A1D8A0Y4)
  (2R)-3-phosphoglycerate + ATP = (2R)-3-phospho-glyceroyl phosphate + ADP [RHEA:14801]
Step 3 of 5: phosphoglycerate mutase (2,3-diphosphoglycerate-dependent) (EC 5.4.2.11); phosphoglycerate mutase (2,3-diphosphoglycerate-independent) (EC 5.4.2.12). Genes: gpmA (BES08_13455, A0A1D8A6E5)
  (2R)-2-phosphoglycerate = (2R)-3-phosphoglycerate [RHEA:15901]
Step 4 of 5: phosphopyruvate hydratase (EC 4.2.1.11). Genes: eno (BES08_03565, A0A031K7G9)
  (2R)-2-phosphoglycerate = phosphoenolpyruvate + H2O [RHEA:10164]
Step 5 of 5: pyruvate kinase (EC 2.7.1.40). Genes: BES08_10640 (A0A1D8A944)
  pyruvate + ATP = phosphoenolpyruvate + ADP + H(+) [RHEA:18157]

Not placed at a step:
Other members. Genes: BES08_02670 (A0A1D8A141)
